Organism: Gossypium hirsutum
Source: MapMan bin assignment (PLAZA 5.0)

Genes assigned to this bin (6):
Gohir.A09G208700 Gohir.A09G208600 Gohir.D06G140000 Gohir.A06G123200 Gohir.D09G202100 Gohir.D09G202200

MapMan bin: Lipid metabolism > lipid droplet-associated activities > associated factor (OBAP)
Identifier: 5.9.7
Parent bin: Lipid metabolism > lipid droplet-associated activities
